EMBL GEMs Mycoplasma meleagridis ATCC 25294: NAD Metabolism
Organism: Mycoplasma meleagridis ATCC 25294
4 reactions and 2 genes.
The model file names no subsystems; reactions are grouped by the subsystem or pathway that their identifiers have in BiGG, VMH, KEGG or MetaCyc, so a group may be only a fragment of its pathway.

reaction | equation | compartment | EC | gene rule | PMID
Nicotinate-mononucleotide adenylyltransferase | ATP + Deamino-NAD+ + L-Glutamine + H2O -> AMP + L-Glutamate + H+ + NAD+ + Diphosphate | cytosol | 6.3.5.1 | - | -
Purine nucleoside phosphorylase | Phosphate + N Ribosylnicotinamide C11H15N2O5 <-> H+ + Nicotinamide + Alpha-D-Ribose 1-phosphate | cytosol | 2.4.2.1 | WP_046096848.1 | -
Nicotinate D-ribonucleotide synthase (ATP) | ATP + Nicotinate D-ribonucleoside -> ADP + H+ + Nicotinate D-ribonucleotide | cytosol | 2.7.1.173 | WP_046096751.1 | -
5'-nucleotidase | H2O + Nicotinate D-ribonucleotide -> Phosphate + Nicotinate D-ribonucleoside | cytosol | 3.1.3.5 | WP_046096751.1 | -

Genes: WP_046096751.1, WP_046096848.1